Bisphenol degradation in Burkholderia phytofirmans (strain DSM 17436 / PsJN)
Subsystem of Path2Models BMID000000140786, a genome-scale metabolic model of Burkholderia phytofirmans (strain DSM 17436 / PsJN). It holds 6 reactions and 2 genes.
The model assigns no subsystems; reactions are grouped by the KEGG pathway of their KEGG reaction, so a group may be only a fragment of its pathway. Arrows are two-way because the pipeline did not curate directions.

- H2O + 1,2-bis(4-hydroxyphenyl)propan-2-ol + NAD(+) <-> H(+) + NADH(2-) + bisphenol A + dioxygen in the intracellular. R06883 (EC 1.14.-.-), encoded by Bphyt_1856.
- H2O + 2,2-bis(4-hydroxyphenyl)-1-propanol + NAD(+) <-> H(+) + NADH(2-) + bisphenol A + dioxygen in the intracellular. R06884 (EC 1.14.13.-), encoded by Bphyt_3225.
- H2O + 2,3-Bis(4-hydroxyphenyl)-1,2-propanediol + NAD(+) <-> H(+) + NADH(2-) + 2,2-bis(4-hydroxyphenyl)-1-propanol + dioxygen in the intracellular. R06888 (EC 1.14.-.-), encoded by Bphyt_1856.
- H2O + NADP(+) + 4-(1-hydroxyethyl)phenol <-> H(+) + dioxygen + NADPH + 4-ethylphenol in the intracellular. R06890 (EC 1.14.13.-), encoded by Bphyt_3225.
- Bis(4-hydroxyphenyl)methane <-> Bis(4-hydroxyphenyl)methanol in the intracellular. R09102 (EC 1.14.-.-), encoded by Bphyt_1856.
- 4,4'-Dihydroxybenzophenone <-> 4-Hydroxyphenyl-4-hydroxybenzoate in the intracellular. R09104 (EC 1.14.-.-), encoded by Bphyt_1856.

Genes: Bphyt_3225, Bphyt_1856